Phytohormone action > signalling peptides > CRP (cysteine-rich-peptide) category > EC1-peptide activity
Beta vulgaris, MapMan bin assignment (PLAZA 5.0)

Identifier: 11.10.2.5
Parent bin: Phytohormone action > signalling peptides > CRP (cysteine-rich-peptide) category
Child terms with annotated genes: Phytohormone action > signalling peptides > CRP (cysteine-rich-peptide) category > EC1-peptide activity > EC1-precursor polypeptide (3)

Phytohormone action > signalling peptides > CRP (cysteine-rich-peptide) category > EC1-peptide activity > EC1-precursor polypeptide (3):
EL10Ac2g03979, EL10Ac3g05349, EL10Ac8g20404
